Pathway: Pyruvate metabolism - Pyrobaculum islandicum
KEGG pathway pis00620
Organism: Pyrobaculum islandicum (Prokaryotes > Archaea > Thermoproteota > Pyrobaculum)
The steps and any description are KEGG's general ones. This genome's genes are matched to them by orthology.
Class: Metabolism > Carbohydrate metabolism

CAM (Crassulacean acid metabolism), dark (module M00168, complete in this genome):
1) Phosphoenolpyruvate + CO2 => Oxaloacetate. Orthophosphate + Oxaloacetate <=> H2O + Phosphoenolpyruvate + CO2 (R00345, EC 4.1.1.31). Catalysed by phosphoenolpyruvate carboxylase: Pisl_0252.
2) Oxaloacetate <=> (S)-Malate. (S)-Malate + NAD+ <=> Oxaloacetate + NADH + H+ (R00342, EC 1.1.1.37). Catalysed by malate dehydrogenase: Pisl_0612.

Further reactions:
  Pyruvate <=> Acetyl-CoA. 2 Reduced ferredoxin + Acetyl-CoA + CO2 + 2 H+ <=> 2 Oxidized ferredoxin + Pyruvate + CoA (R01196, EC 1.2.7.1, 1.2.7.11). Catalysed by pyruvate ferredoxin oxidoreductase alpha subunit: Pisl_0325, Pisl_0499, Pisl_1232; pyruvate ferredoxin oxidoreductase beta subunit: Pisl_0500, Pisl_0326, Pisl_1233; pyruvate ferredoxin oxidoreductase delta subunit: Pisl_0498, Pisl_1231; pyruvate ferredoxin oxidoreductase gamma subunit: Pisl_1230, Pisl_0324, Pisl_0497; 2-oxoglutarate/2-oxoacid ferredoxin oxidoreductase subunit alpha: Pisl_1175; 2-oxoglutarate/2-oxoacid ferredoxin oxidoreductase subunit beta: Pisl_1174.
  Pyruvate <=> Phosphoenolpyruvate. ATP + Pyruvate + H2O <=> AMP + Phosphoenolpyruvate + Orthophosphate (R00199, EC 2.7.9.2). Catalysed by pyruvate, water dikinase: Pisl_1888.
  Phosphoenolpyruvate => Pyruvate. ATP + Pyruvate <=> ADP + Phosphoenolpyruvate (R00200, EC 2.7.1.40). Catalysed by pyruvate kinase: Pisl_1106.
  Acetyl phosphate => Acetate. Acetyl phosphate + H2O <=> Acetate + Orthophosphate (R00317, EC 3.6.1.7). Catalysed by acylphosphatase: Pisl_1294.
  Acetate <=> Acetyl-CoA. ATP + Acetate + CoA <=> ADP + Acetyl-CoA + Orthophosphate (R00229, EC 6.2.1.13). Catalysed by acetate---CoA ligase (ADP-forming) subunit alpha: Pisl_0484; acetate---CoA ligase (ADP-forming) subunit beta: Pisl_0485.
  Acetate <=> Acetyl adenylate. ATP + Acetate <=> Diphosphate + Acetyl adenylate (R00316, EC 6.2.1.1). Catalysed by acetyl-CoA synthetase: Pisl_0270, Pisl_0218.
  Acetyl adenylate <=> Acetyl-CoA. Acetyl adenylate + CoA <=> AMP + Acetyl-CoA (R00236, EC 6.2.1.1). Catalysed by acetyl-CoA synthetase: Pisl_0270, Pisl_0218.
  Acetyl-CoA => Acetoacetyl-CoA. 2 Acetyl-CoA <=> CoA + Acetoacetyl-CoA (R00238, EC 2.3.1.9). Catalysed by acetyl-CoA C-acetyltransferase: Pisl_1301, Pisl_1437, Pisl_0813.
  Acetyl-CoA => (S)-Malate. (S)-Malate + CoA <=> Acetyl-CoA + H2O + Glyoxylate (R00472, EC 2.3.3.9). Catalysed by malate synthase: Pisl_1343.
  (S)-Malate <=> Pyruvate. (S)-Malate + NAD+ <=> Pyruvate + CO2 + NADH + H+ (R00214, EC 1.1.1.38). Catalysed by malate dehydrogenase (oxaloacetate-decarboxylating): Pisl_1691.
  Acetyl-CoA <=> Acetate. Acetyl-CoA + Propanoate <=> Acetate + Propanoyl-CoA (R00928, EC 2.8.3.1). Catalysed by propionate CoA-transferase: Pisl_0263.
  Acetyl-CoA => alpha-Isopropylmalate. alpha-Isopropylmalate + CoA <=> Acetyl-CoA + 3-Methyl-2-oxobutanoic acid + H2O (R01213, EC 2.3.3.13). Catalysed by 2-isopropylmalate synthase: Pisl_1814, Pisl_1355, Pisl_1808.
  Phosphoenolpyruvate => Pyruvate. Nucleoside triphosphate + Pyruvate <=> NDP + Phosphoenolpyruvate (R02320, EC 2.7.1.40). Catalysed by pyruvate kinase: Pisl_1106.
  (S)-Malate <=> Fumarate. (S)-Malate <=> Fumarate + H2O (R01082, EC 4.2.1.2). Catalysed by fumarate hydratase subunit alpha: Pisl_0950; fumarate hydratase subunit beta: Pisl_0951.
  Ethanol <=> Acetaldehyde. Ethanol + NAD+ <=> Acetaldehyde + NADH + H+ (R00754, EC 1.1.1.1). Catalysed by alcohol dehydrogenase, propanol-preferring: Pisl_0338.
  (R)-S-Lactoylglutathione => (R)-Lactate. (R)-S-Lactoylglutathione + H2O <=> Glutathione + (R)-Lactate (R01736, EC 3.1.2.6). Catalysed by hydroxyacylglutathione hydrolase: Pisl_1608.

Compounds on the reference map, across all species:
Pyruvate; Acetyl-CoA; Acetate; Oxaloacetate; Succinate; Formate; Thiamin diphosphate; Phosphoenolpyruvate; Malonyl-CoA; Acetaldehyde; Fumarate; (S)-Malate; (S)-Lactate; Acetyl phosphate; (R)-Lactate; Acetoacetyl-CoA; (S)-Lactaldehyde; Ethanol; Methylglyoxal; (R)-Lactaldehyde; (R)-2-Hydroxybutane-1,2,4-tricarboxylate; (R)-2-Ethylmalate; alpha-Isopropylmalate; Acetylenedicarboxylate; (R)-S-Lactoylglutathione; 2-Hydroxyethylenedicarboxylate; 2-(alpha-Hydroxyethyl)thiamine diphosphate; Acetyl adenylate; 2-Propylmalate; Enzyme N6-(lipoyl)lysine; Enzyme N6-(dihydrolipoyl)lysine; [Dihydrolipoyllysine-residue acetyltransferase] S-acetyldihydrolipoyllysine

Modules complete in this genome:
  CAM (Crassulacean acid metabolism), dark (M00168)
  Pyruvate oxidation, pyruvate => acetyl-CoA (M00307)

Related pathways:
  Glycolysis / Gluconeogenesis; Citrate cycle (TCA cycle); Fatty acid biosynthesis; Alanine, aspartate and glutamate metabolism; Glycine, serine and threonine metabolism; Valine, leucine and isoleucine biosynthesis; Lysine biosynthesis; Glyoxylate and dicarboxylate metabolism; Propanoate metabolism; Butanoate metabolism; Nicotinate and nicotinamide metabolism
